30131.t000229 targets
Ricinus communis, PlantRegMap

Method: promoter scan with the factor's binding motif, no further support

Genes with the motif in their promoter (639):
27373.t000001 27384.t000002 27386.t000002 27389.t000002 27394.t000019 27401.t000010 27426.t000004 27431.t000002 27436.t000011 27467.t000008 27473.t000001 27478.t000003 27497.t000001 27504.t000017 27524.t000016 27543.t000003 27571.t000003 27613.t000036 27616.t000002 27629.t000002 27637.t000009 27644.t000001 27644.t000002 27645.t000003 27675.t000005
27675.t000006 27744.t000005 27789.t000004 27791.t000004 27798.t000019 27866.t000002 27894.t000001 27894.t000027 27916.t000003 27934.t000004 27950.t000003 27964.t000017 27985.t000004 28008.t000003 28066.t000001 28072.t000002 28072.t000003 28073.t000001 28076.t000012 28166.t000006 28166.t000016 28176.t000009 28180.t000017 28193.t000004 28193.t000011
28196.t000010 28226.t000006 28226.t000015 28226.t000016 28226.t000017 28304.t000008 28320.t000008 28320.t000012 28333.t000015 28353.t000003 28466.t000004 28470.t000019 28492.t000013 28507.t000009 28543.t000007 28582.t000007 28589.t000001 28592.t000004 28592.t000018 28612.t000004 28633.t000002 28644.t000011 28657.t000021 28660.t000004 28678.t000002
28694.t000010 28725.t000005 28725.t000017 28738.t000002 28738.t000005 28748.t000011 28748.t000012 28779.t000004 28823.t000001 28829.t000005 28842.t000026 28854.t000002 28859.t000014 28875.t000001 28967.t000001 28976.t000006 29005.t000002 29100.t000006 29100.t000008 29104.t000001 29158.t000005 29326.t000001 29333.t000019 29350.t000003 29350.t000004
29439.t000002 29439.t000008 29475.t000012 29586.t000011 29588.t000023 29589.t000072 29596.t000013 29596.t000026 29597.t000018 29599.t000007 29600.t000018 29602.t000003 29603.t000016 29609.t000021 29610.t000017 29616.t000013 29625.t000031 29625.t000033 29629.t000026 29630.t000035 29631.t000029 29633.t000004 29634.t000003 29634.t000089 29635.t000004
29638.t000024 29643.t000018 29647.t000061 29647.t000062 29647.t000069 29647.t000108 29648.t000029 29660.t000017 29666.t000003 29669.t000003 29672.t000003 29673.t000013 29673.t000021 29673.t000031 29677.t000002 29679.t000002 29680.t000092 29681.t000008 29683.t000017 29692.t000025 29693.t000029 29693.t000031 29693.t000083 29693.t000086 29695.t000002
29696.t000006 29701.t000008 29703.t000079 29706.t000010 29726.t000016 29726.t000103 29726.t000185 29728.t000026 29729.t000036 29729.t000045 29729.t000105 29729.t000112 29736.t000103 29738.t000016 29739.t000017 29739.t000029 29739.t000041 29739.t000061 29739.t000104 29739.t000141 29751.t000076 29753.t000001 29753.t000014 29758.t000028 29761.t000010
29762.t000012 29765.t000012 29773.t000002 29776.t000019 29776.t000020 29780.t000060 29783.t000010 29784.t000011 29785.t000026 29785.t000027 29788.t000011 29790.t000031 29791.t000002 29791.t000030 29794.t000113 29794.t000156 29794.t000160 29794.t000197 29797.t000012 29799.t000025 29801.t000034 29801.t000131 29805.t000013 29805.t000015 29807.t000019
29807.t000021 29810.t000005 29813.t000027 29813.t000033 29816.t000014 29818.t000018 29822.t000125 29822.t000169 29823.t000011 29826.t000009 29826.t000024 29827.t000038 29827.t000107 29830.t000065 29830.t000080 29835.t000026 29841.t000059 29841.t000070 29841.t000158 29841.t000180 29842.t000010 29842.t000011 29842.t000044 29842.t000053 29842.t000077
29842.t000086 29842.t000160 29844.t000005 29844.t000042 29844.t000045 29844.t000060 29844.t000062 29844.t000066 29844.t000134 29844.t000146 29847.t000001 29847.t000005 29848.t000106 29848.t000132 29848.t000178 29851.t000042 29851.t000053 29851.t000059 29851.t000092 29851.t000093 29851.t000144 29851.t000152 29863.t000072 29864.t000038 29866.t000006
29866.t000016 29869.t000001 29872.t000019 29883.t000005 29885.t000002 29885.t000006 29888.t000015 29889.t000025 29889.t000081 29889.t000113 29889.t000132 29889.t000177 29897.t000010 29900.t000030 29904.t000013 29904.t000098 29905.t000002 29905.t000012 29907.t000003 29907.t000010 29907.t000032 29907.t000043 29908.t000015 29908.t000036 29908.t000044
29908.t000231 29908.t000232 29908.t000251 29912.t000012 29912.t000013 29912.t000016 29912.t000075 29912.t000109 29912.t000132 29912.t000186 29912.t000187 29917.t000050 29929.t000072 29929.t000092 29929.t000119 29929.t000134 29929.t000287 29933.t000005 29933.t000086 29939.t000013 29939.t000026 29941.t000009 29947.t000001 29948.t000010 29948.t000021
29948.t000029 29957.t000003 29957.t000005 29958.t000007 29966.t000006 29966.t000011 29970.t000004 29970.t000052 29974.t000011 29975.t000005 29976.t000009 29976.t000022 29980.t000007 29981.t000017 29983.t000145 29986.t000035 29991.t000001 29991.t000002 29991.t000039 29992.t000022 29992.t000027 29993.t000006 29994.t000024 29994.t000026 30006.t000010
30008.t000024 30010.t000014 30010.t000023 30014.t000009 30015.t000003 30024.t000040 30024.t000041 30025.t000027 30026.t000053 30026.t000062 30026.t000080 30027.t000035 30032.t000017 30039.t000006 30040.t000009 30040.t000011 30045.t000015 30045.t000022 30055.t000055 30058.t000002 30060.t000015 30063.t000048 30064.t000020 30065.t000022 30065.t000027
30066.t000003 30068.t000039 30068.t000158 30072.t000008 30072.t000010 30073.t000023 30073.t000026 30073.t000031 30073.t000037 30073.t000088 30074.t000007 30074.t000081 30075.t000012 30076.t000014 30076.t000050 30076.t000131 30076.t000216 30078.t000047 30078.t000048 30078.t000110 30089.t000028 30111.t000032 30114.t000027 30115.t000058 30115.t000073
30116.t000023 30128.t000095 30128.t000140 30128.t000149 30128.t000179 30128.t000208 30128.t000217 30128.t000243 30128.t000259 30128.t000270 30128.t000414 30128.t000497 30129.t000025 30131.t000004 30131.t000054 30131.t000061 30131.t000121 30131.t000186 30131.t000188 30131.t000205 30131.t000220 30131.t000278 30131.t000334 30131.t000347 30131.t000430
30131.t000450 30136.t000048 30138.t000042 30138.t000043 30138.t000156 30138.t000161 30138.t000206 30143.t000029 30143.t000039 30146.t000021 30146.t000047 30146.t000067 30146.t000150 30147.t000034 30147.t000110 30147.t000243 30147.t000259 30147.t000288 30147.t000334 30147.t000383 30147.t000427 30147.t000455 30147.t000498 30147.t000526 30147.t000550
30147.t000564 30147.t000574 30147.t000733 30147.t000779 30147.t000802 30148.t000035 30148.t000039 30148.t000062 30148.t000063 30152.t000039 30156.t000032 30156.t000036 30162.t000044 30169.t000189 30169.t000192 30169.t000193 30169.t000208 30169.t000336 30170.t000032 30170.t000061 30170.t000116 30170.t000191 30170.t000204 30170.t000283 30170.t000374
30170.t000408 30170.t000428 30170.t000512 30170.t000517 30170.t000518 30170.t000521 30170.t000580 30170.t000611 30170.t000612 30170.t000669 30170.t000670 30170.t000723 30170.t000753 30170.t000766 30170.t000771 30170.t000772 30170.t000802 30174.t000064 30174.t000077 30174.t000191 30174.t000210 30174.t000256 30174.t000292 30174.t000303 30174.t000308
30174.t000326 30174.t000378 30174.t000465 30174.t000466 30174.t000509 30178.t000005 30184.t000020 30189.t000043 30189.t000044 30190.t000024 30190.t000193 30190.t000195 30190.t000230 30190.t000231 30190.t000275 30190.t000416 30190.t000428 30190.t000464 30190.t000547 30190.t000557 30190.t000571 30202.t000011 30203.t000002 30204.t000051 30204.t000063
30204.t000073 30206.t000026 30293.t000001 30301.t000002 30409.t000001 30455.t000002 30506.t000002 30586.t000001 30613.t000001 30634.t000002 30815.t000001 30824.t000001 30889.t000001 30903.t000002 30959.t000001 30998.t000001 31082.t000002 31119.t000001 31129.t000001 31171.t000001 31184.t000001 31184.t000002 31262.t000001 31358.t000001 31438.t000002
31469.t000001 31487.t000001 31632.t000002 31632.t000003 31725.t000001 31814.t000001 31894.t000001 31894.t000002 31921.t000001 32164.t000002 32281.t000001 32294.t000001 32336.t000001 32381.t000002 32464.t000001 32511.t000001 32511.t000002 32604.t000001 32769.t000001 32795.t000002 32871.t000001 32988.t000001 33010.t000002 33087.t000001 33088.t000001
33114.t000001 33144.t000001 33161.t000002 33323.t000002 33348.t000001 33384.t000001 33387.t000002 33429.t000001 33455.t000001 33510.t000001 33748.t000001 34009.t000001 34009.t000003 34060.t000002 34238.t000001 34377.t000001 34377.t000003 34424.t000002 34529.t000001 34529.t000002 34577.t000001 34652.t000001 34735.t000004 34763.t000001 34783.t000002
34811.t000003 34880.t000001 34884.t000001 35043.t000002 35123.t000001 35149.t000001 35193.t000001 35196.t000002 35289.t000001 35289.t000002 35289.t000003 35462.t000001 35462.t000002 35504.t000002 35805.t000002 35899.t000002 35932.t000002 35980.t000001 36084.t000001 36466.t000002 36827.t000001 37784.t000001 37864.t000001 37884.t000001 38208.t000001
38390.t000002 38761.t000001 38850.t000001 39047.t000001 39047.t000002 40583.t000001 41347.t000001 41420.t000001 42000.t000002 43700.t000001 44494.t000001 44650.t000001 44650.t000002 44672.t000001 44777.t000002 44798.t000001 45681.t000002 47526.t000001 47581.t000001 47882.t000002 48075.t000001 48966.t000001 49101.t000001 49169.t000001 50224.t000002
50352.t000001 50352.t000002 50823.t000001 51430.t000002 51722.t000001 51960.t000002 52584.t000002 52584.t000003 52719.t000001 55479.t000003 55548.t000001 56647.t000002 56747.t000002 60299.t000002
